A KEGG organism pathway
Organism: Thermus brevis PS18
Derived from the reference map by orthology, which does not show that the pathway is active here.
Only part of this genome's gene assignments is listed here.

Reactions:
  Selenate => Adenylyl selenate. ATP + Selenate <=> Diphosphate + Adenylyl selenate (R04929, EC 2.7.7.4). Catalysed by sulfate adenylyltransferase: sat (KQ693_08730).

The pathway described above: Selenocompound metabolism - Thermus brevis PS18
KEGG pathway tbf00450
Class: Metabolism > Metabolism of other amino acids
